# Kmt2a
Organism: Rattus norvegicus (translated from human by orthology)
Evidence: text mining, prediction, high-throughput screens or automatic expansion of pathway diagrams; not curated as such by hand
Identifier: F1M0L3

Text-mined or predicted regulation:
1. A6JJR8 acts on Kmt2a [NetworKIN; PMID 17570479]
2. Cdk1 (Cyclin-dependent kinase 1) acts on Kmt2a [NetworKIN; PMID 17570479]
3. Cdk2 acts on Kmt2a [NetworKIN; PMID 17570479]
4. Gsk3b acts on Kmt2a [NetworKIN; PMID 17570479]
5. Kmt2a induces transcription of Kmt2a [ExTRI, ReMap, DoRothEA confidence D; PMID 12453419, 24054986]
6. Creb1 (Cyclic AMP-responsive element-binding protein 1) induces transcription of Kmt2a [GEREDB; PMID 11259575]
7. Fos (Protein c-Fos) regulates transcription of Kmt2a [ENCODE-proximal, PAZAR, DoRothEA confidence D; PMID 20139302]
8. Rela induces transcription of Kmt2a [ExTRI; PMID 24054986]
9. Sp1 (Transcription factor Sp1) induces transcription of Kmt2a [ExTRI; PMID 11168597]
10. Transcription factors without a cited paper, each regulates transcription of Kmt2a: A0A8I5ZMQ8, E2f4, Egr1, Foxa1, Hnf4a, Prdm14, Tal1, Zfp263 [PAZAR, DoRothEA confidence D]; A0A8I5ZPH2, Brf2, Kmt2b, Lef1, Nfkb1, Nfkb2, Relb, Znf740 [ReMap, DoRothEA confidence D]; Atf3 [ENCODE-proximal]; Ets1 [PAZAR, ReMap, DoRothEA confidence B]; Foxp1 [ARACNe-GTEx, PAZAR, DoRothEA confidence D]; Tfap2c [JASPAR, PAZAR, DoRothEA confidence C]